Gut microbiome atlas model msp_0077: Transport
Organism: unclassified Lachnospiraceae (metagenomic species pangenome msp_0077)
166 reactions.
The model file names no subsystems; reactions are grouped by the subsystem or pathway that their identifiers have in BiGG, VMH, KEGG or MetaCyc, so a group may be only a fragment of its pathway.

- Cl- [boundary] <=> Cl- [cytosol]. t_Cl, no gene assigned.
- Sulfate [boundary] <=> Sulfate [cytosol]. t_Sulfate, no gene assigned.
- Cu2+ [boundary] <=> Cu2+ [cytosol]. t_Cu2+, no gene assigned.
- Mg [boundary] <=> Mg [cytosol]. t_Mg, no gene assigned.
- Ca2+ [boundary] <=> Ca2+ [cytosol]. t_Ca2+, no gene assigned.
- NH3 [boundary] <=> NH3 [cytosol]. t_NH3, no gene assigned.
- H2O [boundary] <=> H2O [cytosol]. t_H2O, no gene assigned.
- Biomass [boundary] <=> Biomass [cytosol]. t_Biomass, no gene assigned.
- Butyrate [boundary] <=> Butyrate [cytosol]. t_Butyrate, no gene assigned.
- D-Lactate [boundary] <=> D-Lactate [cytosol]. t_D-Lactate, no gene assigned.
- Ethanol [boundary] <=> Ethanol [cytosol]. t_Ethanol, no gene assigned.
- Formate [boundary] <=> Formate [cytosol]. t_Formate, no gene assigned.
- H2 [boundary] <=> H2 [cytosol]. t_H2, no gene assigned.
- L-Lactate [boundary] <=> L-Lactate [cytosol]. t_L-Lactate, no gene assigned.
- Nitrite [boundary] <=> Nitrite [cytosol]. t_Nitrite, no gene assigned.
- Phosphate [boundary] <=> Phosphate [cytosol]. t_Phosphate, no gene assigned.
- Propionate [boundary] <=> Propionate [cytosol]. t_Propionate, no gene assigned.
- O2 [boundary] <=> O2 [cytosol]. t_O2, no gene assigned.
- D-Glucose [boundary] <=> D-Glucose [cytosol]. t_D-Glucose, no gene assigned.
- CO2 [boundary] <=> CO2 [cytosol]. t_CO2, no gene assigned.
- Acetate [boundary] <=> Acetate [cytosol]. t_Acetate, no gene assigned.
- Succinate [boundary] <=> Succinate [cytosol]. t_Succinate, no gene assigned.
- (S,S)-2,3-Butanediol [boundary] <=> (S,S)-2,3-Butanediol [cytosol]. t_(S,S)-2,3-Butanediol, no gene assigned.
- H2S [boundary] <=> H2S [cytosol]. t_H2S, no gene assigned.
- Fe2+ [boundary] <=> Fe2+ [cytosol]. t_Fe2, no gene assigned.
- fe3 [boundary] <=> fe3 [cytosol]. t_fe3, no gene assigned.
- Acetaldehyde [boundary] <=> Acetaldehyde [cytosol]. t_Acetaldehyde, no gene assigned.
- Adenosine [boundary] <=> Adenosine [cytosol]. t_Adenosine, no gene assigned.
- AMP [boundary] <=> AMP [cytosol]. t_AMP, no gene assigned.
- Amylotriose [boundary] <=> Amylotriose [cytosol]. t_Amylotriose, no gene assigned.
- BIOT [boundary] <=> BIOT [cytosol]. t_BIOT, no gene assigned.
- Choline [boundary] <=> Choline [cytosol]. t_Choline, no gene assigned.
- Cytidine [boundary] <=> Cytidine [cytosol]. t_Cytidine, no gene assigned.
- Cytosine [boundary] <=> Cytosine [cytosol]. t_Cytosine, no gene assigned.
- D-Alanine [boundary] <=> D-Alanine [cytosol]. t_DAlanine, no gene assigned.
- Deoxyadenosine [boundary] <=> Deoxyadenosine [cytosol]. t_Deoxyadenosine, no gene assigned.
- Deoxycytidine [boundary] <=> Deoxycytidine [cytosol]. t_Deoxycytidine, no gene assigned.
- Deoxyguanosine [boundary] <=> Deoxyguanosine [cytosol]. t_Deoxyguanosine, no gene assigned.
- Deoxyinosine [boundary] <=> Deoxyinosine [cytosol]. t_Deoxyinosine, no gene assigned.
- Deoxyuridine [boundary] <=> Deoxyuridine [cytosol]. t_Deoxyuridine, no gene assigned.
- D-Ribose [boundary] <=> D-Ribose [cytosol]. t_DRibose, no gene assigned.
- D-Serine [boundary] <=> D-Serine [cytosol]. t_DSerine, no gene assigned.
- GLUM [boundary] <=> GLUM [cytosol]. t_GLUM, no gene assigned.
- Glycerol [boundary] <=> Glycerol [cytosol]. t_Glycerol, no gene assigned.
- GSH [boundary] <=> GSH [cytosol]. t_GSH, no gene assigned.
- Guanine [boundary] <=> Guanine [cytosol]. t_Guanine, no gene assigned.
- H2S2O3 [boundary] <=> H2S2O3 [cytosol]. t_H2S2O3, no gene assigned.
- Heme [boundary] <=> Heme [cytosol]. t_Heme, no gene assigned.
- Homocysteine [boundary] <=> Homocysteine [cytosol]. t_Homocysteine, no gene assigned.
- HYXN [boundary] <=> HYXN [cytosol]. t_HYXN, no gene assigned.
- Inosine [boundary] <=> Inosine [cytosol]. t_Inosine, no gene assigned.
- LACT [boundary] <=> LACT [cytosol]. t_LACT, no gene assigned.
- L-Alanine [boundary] <=> L-Alanine [cytosol]. t_LAlanine, no gene assigned.
- L-Arabinose [boundary] <=> L-Arabinose [cytosol]. t_LArabinose, no gene assigned.
- L-Arginine [boundary] <=> L-Arginine [cytosol]. t_LArginine, no gene assigned.
- L-Asparagine [boundary] <=> L-Asparagine [cytosol]. t_LAsparagine, no gene assigned.
- L-Aspartate [boundary] <=> L-Aspartate [cytosol]. t_LAspartate, no gene assigned.
- L-Cysteine [boundary] <=> L-Cysteine [cytosol]. t_LCysteine, no gene assigned.
- L-Glutamate [boundary] <=> L-Glutamate [cytosol]. t_LGlutamate, no gene assigned.
- L-Glutamine [boundary] <=> L-Glutamine [cytosol]. t_LGlutamine, no gene assigned.
- L-Histidine [boundary] <=> L-Histidine [cytosol]. t_LHistidine, no gene assigned.
- L-Inositol [boundary] <=> L-Inositol [cytosol]. t_LInositol, no gene assigned.
- L-Isoleucine [boundary] <=> L-Isoleucine [cytosol]. t_LIsoleucine, no gene assigned.
- L-Leucine [boundary] <=> L-Leucine [cytosol]. t_LLeucine, no gene assigned.
- L-Lysine [boundary] <=> L-Lysine [cytosol]. t_LLysine, no gene assigned.
- L-Methionine [boundary] <=> L-Methionine [cytosol]. t_LMethionine, no gene assigned.
- L-Phenylalanine [boundary] <=> L-Phenylalanine [cytosol]. t_LPhenylalanine, no gene assigned.
- L-Threonine [boundary] <=> L-Threonine [cytosol]. t_LThreonine, no gene assigned.
- L-Tryptophan [boundary] <=> L-Tryptophan [cytosol]. t_LTryptophan, no gene assigned.
- L-Tyrosine [boundary] <=> L-Tyrosine [cytosol]. t_LTyrosine, no gene assigned.
- L-Valine [boundary] <=> L-Valine [cytosol]. t_LValine, no gene assigned.
- Maltose [boundary] <=> Maltose [cytosol]. t_Maltose, no gene assigned.
- Niacin [boundary] <=> Niacin [cytosol]. t_Niacin, no gene assigned.
- Ornithine [boundary] <=> Ornithine [cytosol]. t_Ornithine, no gene assigned.
- PPi [boundary] <=> PPi [cytosol]. t_PPi, no gene assigned.
- Pyridoxol [boundary] <=> Pyridoxol [cytosol]. t_Pyridoxol, no gene assigned.
- XAN [boundary] <=> XAN [cytosol]. t_XAN, no gene assigned.
- 5'-Deoxyadenosine [boundary] <=> 5'-Deoxyadenosine [cytosol]. t_5Deoxyadenosine, no gene assigned.
- Acetoacetate [boundary] <=> Acetoacetate [cytosol]. t_Acetoacetate, no gene assigned.
- Calomide [boundary] <=> Calomide [cytosol]. t_Calomide, no gene assigned.
- Cbl [boundary] <=> Cbl [cytosol]. t_Cbl, no gene assigned.
- Citrate [boundary] <=> Citrate [cytosol]. t_Citrate, no gene assigned.
- Cys-Gly [boundary] <=> Cys-Gly [cytosol]. t_CysGly, no gene assigned.
- Glycine [boundary] <=> Glycine [cytosol]. t_Glycine, no gene assigned.
- Glycolaldehyde [boundary] <=> Glycolaldehyde [cytosol]. t_Glycolaldehyde, no gene assigned.
- L-Proline [boundary] <=> L-Proline [cytosol]. t_LProline, no gene assigned.
- Maltohexaose [boundary] <=> Maltohexaose [cytosol]. t_Maltohexaose, no gene assigned.
- Methanol [boundary] <=> Methanol [cytosol]. t_Methanol, no gene assigned.
- N-Acetyl-D-glucosamine [boundary] <=> N-Acetyl-D-glucosamine [cytosol]. t_NAcetylDglucosamine, no gene assigned.
- PM [boundary] <=> PM [cytosol]. t_PM, no gene assigned.
- Putrescine [boundary] <=> Putrescine [cytosol]. t_Putrescine, no gene assigned.
- Pyridoxal [boundary] <=> Pyridoxal [cytosol]. t_Pyridoxal, no gene assigned.
- Riboflavin [boundary] <=> Riboflavin [cytosol]. t_Riboflavin, no gene assigned.
- Salicin [boundary] <=> Salicin [cytosol]. t_Salicin, no gene assigned.
- Sorbitol [boundary] <=> Sorbitol [cytosol]. t_Sorbitol, no gene assigned.
- Spermidine [boundary] <=> Spermidine [cytosol]. t_Spermidine, no gene assigned.
- Sucrose [boundary] <=> Sucrose [cytosol]. t_Sucrose, no gene assigned.
- Taurine [boundary] <=> Taurine [cytosol]. t_Taurine, no gene assigned.
- Thiamin [boundary] <=> Thiamin [cytosol]. t_Thiamin, no gene assigned.
- Thymidine [boundary] <=> Thymidine [cytosol]. t_Thymidine, no gene assigned.
- Thyminose [boundary] <=> Thyminose [cytosol]. t_Thyminose, no gene assigned.
- TRHL [boundary] <=> TRHL [cytosol]. t_TRHL, no gene assigned.
- Uracil [boundary] <=> Uracil [cytosol]. t_Uracil, no gene assigned.
- Uridine [boundary] <=> Uridine [cytosol]. t_Uridine, no gene assigned.
- Ursin [boundary] <=> Ursin [cytosol]. t_Ursin, no gene assigned.
- Mn2+ [boundary] <=> Mn2+ [cytosol]. t_Mn2+, no gene assigned.
- Formaldehyde [boundary] <=> Formaldehyde [cytosol]. t_Formaldehyde, no gene assigned.
- Fumarate [boundary] <=> Fumarate [cytosol]. t_Fumarate, no gene assigned.
- Oxidized glutathione [boundary] <=> Oxidized glutathione [cytosol]. t_Oxidized glutathione, no gene assigned.
- Adenine [boundary] <=> Adenine [cytosol]. t_Adenine, no gene assigned.
- Nicotinamide [boundary] <=> Nicotinamide [cytosol]. t_Nicotinamide, no gene assigned.
- 4-Hydroxybenzoate [boundary] <=> 4-Hydroxybenzoate [cytosol]. t_4-Hydroxybenzoate, no gene assigned.
- Co2+ [boundary] <=> Co2+ [cytosol]. t_Co2+, no gene assigned.
- D-Glutamate [boundary] <=> D-Glutamate [cytosol]. t_D-Glutamate, no gene assigned.
- Chorismate [boundary] <=> Chorismate [cytosol]. t_Chorismate, no gene assigned.
- Folate [boundary] <=> Folate [cytosol]. t_Folate, no gene assigned.
- N-Acetyl-D-mannosamine [boundary] <=> N-Acetyl-D-mannosamine [cytosol]. t_N-Acetyl-D-mannosamine, no gene assigned.
- Siroheme [boundary] <=> Siroheme [cytosol]. t_Siroheme, no gene assigned.
- Menaquinone 7 [boundary] <=> Menaquinone 7 [cytosol]. t_Menaquinone 7, no gene assigned.
- NADH [cytosol] + 5 H+ [cytosol] + Menaquinone 7 [cytosol] => NAD [cytosol] + mql7 [cytosol] + 4 H+ [extracellularC]. NADH dehydrogenase (menaquinone-7 & 4 protons) (EC 1.6.5.3), no gene assigned.
- NADH [cytosol] + 3 H+ [cytosol] + Menaquinone 7 [cytosol] => NAD [cytosol] + mql7 [cytosol] + 2 H+ [extracellularC]. NADH dehydrogenase (Menaquinone 7 & 2 protons), no gene assigned.
- 2-Demethylmenaquinone 8 [boundary] <=> 2-Demethylmenaquinone 8 [cytosol]. t_2-Demethylmenaquinone 8, no gene assigned.
- NADH [cytosol] + 2-Demethylmenaquinone 8 [cytosol] + H+ [extracellularC] => NAD [cytosol] + 2-Demethylmenaquinol 8 [cytosol]. NADH dehydrogenase (demethylmenaquinone-8 & 3 protons) (periplasm) (EC 1.6.5.3), no gene assigned.
- NADH [cytosol] + 3.8 H+ [cytosol] + 2-Demethylmenaquinone 8 [cytosol] => NAD [cytosol] + 2-Demethylmenaquinol 8 [cytosol] + 2.8 H+ [extracellularC]. NADH dehydrogenase (demethylmenaquinone-8 & 2.8 protons) (EC 1.6.5.3), no gene assigned.
- Menaquinone 8 [boundary] <=> Menaquinone 8 [cytosol]. t_Menaquinone 8, no gene assigned.
- NADH [cytosol] + 4 H+ [cytosol] + Menaquinone 8 [cytosol] => NAD [cytosol] + Menaquinol 8 [cytosol] + 3 H+ [extracellularC]. NADH dehydrogenase (menaquinone-8 & 3 protons) (periplasm) (EC 1.6.5.3), no gene assigned.
- NADH [cytosol] + 3 H+ [cytosol] + Menaquinone 8 [cytosol] => NAD [cytosol] + Menaquinol 8 [cytosol] + 2 H+ [extracellularC]. NADH dehydrogenase (menaquinone-8 & 2 protons) (EC 1.6.5.3), no gene assigned.
- Ubiquinone-8 [boundary] <=> Ubiquinone-8 [cytosol]. t_Ubiquinone-8, no gene assigned.
- 2-Oxobutyrate [boundary] <=> 2-Oxobutyrate [cytosol]. t_2-Oxobutyrate, no gene assigned.
- 3MOP [boundary] <=> 3MOP [cytosol]. t_3MOP, no gene assigned.
- ABEE [boundary] <=> ABEE [cytosol]. t_ABEE, no gene assigned.
- Neu5Ac [boundary] <=> Neu5Ac [cytosol]. t_Neu5Ac, no gene assigned.
- Glycerol-3-phosphate [boundary] <=> Glycerol-3-phosphate [cytosol]. t_Glycerol-3-phosphate, no gene assigned.
- H+ [boundary] <=> H+ [cytosol]. t_H+, no gene assigned.
- indol [boundary] <=> indol [cytosol]. t_indol, no gene assigned.
- Nicotinamide ribonucleotide [boundary] <=> Nicotinamide ribonucleotide [cytosol]. t_Nicotinamide ribonucleotide, no gene assigned.
- PAN [boundary] <=> PAN [cytosol]. t_PAN, no gene assigned.
- Pyridoxal phosphate [boundary] <=> Pyridoxal phosphate [cytosol]. t_Pyridoxal phosphate, no gene assigned.
- Zn2+ [boundary] <=> Zn2+ [cytosol]. t_Zn2+, no gene assigned.
- 1,2-Diacyl-sn-glycerol dioctadecanoyl [boundary] <=> 1,2-Diacyl-sn-glycerol dioctadecanoyl [cytosol]. t_1,2-Diacyl-sn-glycerol dioctadecanoyl, no gene assigned.
- meso-2,6-Diaminopimelate [boundary] <=> meso-2,6-Diaminopimelate [cytosol]. t_meso-2,6-Diaminopimelate, no gene assigned.
- L-Serine [boundary] <=> L-Serine [cytosol]. t_L-Serine, no gene assigned.
- D-Fructose [boundary] <=> D-Fructose [cytosol]. t_D-Fructose, no gene assigned.
- D-Mannose [boundary] <=> D-Mannose [cytosol]. t_D-Mannose, no gene assigned.
- Cholesterol [boundary] <=> Cholesterol [cytosol]. t_Cholesterol, no gene assigned.
- Arachidonate [boundary] <=> Arachidonate [cytosol]. t_Arachidonate, no gene assigned.
- D-Mannitol [boundary] <=> D-Mannitol [cytosol]. t_D-Mannitol, no gene assigned.
- beta D-Galactose [boundary] <=> beta D-Galactose [cytosol]. t_beta D-Galactose, no gene assigned.
- L-Fucose [boundary] <=> L-Fucose [cytosol]. t_L-Fucose, no gene assigned.
- Arabinan [boundary] <=> Arabinan [cytosol]. t_Arabinan, no gene assigned.
- Starch [boundary] <=> Starch [cytosol]. t_Starch, no gene assigned.
- octanoate [boundary] <=> octanoate [cytosol]. t_octanoate, no gene assigned.
- Melibiose [boundary] <=> Melibiose [cytosol]. t_Melibiose, no gene assigned.
- Linolenate [boundary] <=> Linolenate [cytosol]. t_Linolenate, no gene assigned.
- Amylose [boundary] <=> Amylose [cytosol]. t_Amylose, no gene assigned.
- Linoleate [boundary] <=> Linoleate [cytosol]. t_Linoleate, no gene assigned.
- Melitose [boundary] <=> Melitose [cytosol]. t_Raffinose_Melitose, no gene assigned.
- Isovaleric acid [boundary] <=> Isovaleric acid [cytosol]. t_Isovaleric_acid, no gene assigned.
- H2O2 [boundary] <=> H2O2 [cytosol]. t_H2O2, no gene assigned.
- NO [boundary] <=> NO [cytosol]. t_Nitric_oxide, no gene assigned.
- NADH [cytosol] + 4 H+ [cytosol] + Ubiquinone-8 [cytosol] => NAD [cytosol] + Ubiquinol-8 [cytosol] + 3 H+ [extracellularC]. NADH dehydrogenase (ubiquinone-8 & 3 protons) (periplasm) (EC 1.6.5.3), no gene assigned.
- QH2 [cytosol] => Q [cytosol] + 2 H+ [extracellularC]. NADH:ubiquinone oxidoreductase (EC 1.6.5.3, 1.6.99.3), no gene assigned.
- NADH [cytosol] + 5 H+ [cytosol] + Ubiquinone-8 [cytosol] => NAD [cytosol] + Ubiquinol-8 [cytosol] + 4 H+ [extracellularC]. NADH dehydrogenase (ubiquinone-8 & 4 protons) (EC 1.6.5.3), no gene assigned.
- NADH [cytosol] + 5 H+ [cytosol] + methylmenaquinone 7 [cytosol] => NAD [cytosol] + methymenaquinol 7 [cytosol] + 4 H+ [extracellularC]. NADH dehydrogenase (methylmenaquinone-7 & 4 protons) (EC 1.6.5.3), no gene assigned.
- NADH [cytosol] + 4.5 H+ [cytosol] + Ubiquinone-8 [cytosol] => NAD [cytosol] + Ubiquinol-8 [cytosol] + 3.5 H+ [extracellularC]. NADH dehydrogenase (ubiquinone-8 & 3.5 protons) (EC 1.6.5.3), no gene assigned.
- Sulfite [boundary] <=> Sulfite [cytosol]. t_Sulfite, no gene assigned.